# Redox homeostasis > glutathione-based redox regulation > glutathione S-transferase activities > class zeta glutathione S-transferase

Organism: Schrenkiella parvula
Source: MapMan bin assignment (PLAZA 5.0)

Genes assigned to this bin (1):
- Sp2g13660

Identifier: 10.3.3.1
Parent bin: Redox homeostasis > glutathione-based redox regulation > glutathione S-transferase activities
